Organism: Dyadobacter jejuensis. Proteins placed by automatic annotation (unreviewed entries).

Sub-pathway: S-adenosyl-L-methionine from L-methionine
Step 1 of 1: methionine adenosyltransferase (EC 2.5.1.6). Genes: metK (CLV98_102428, A0A316AQV6)
  L-methionine + ATP + H2O = S-adenosyl-L-methionine + phosphate + diphosphate [RHEA:21080]

Pathway: S-adenosyl-L-methionine biosynthesis (amino-acid biosynthesis) in Dyadobacter jejuensis.
